Organism: Massilia atriviolacea. Proteins placed by automatic annotation (unreviewed entries).

Other members. Genes: lspA (EJB06_18040, A0A430HJ86)

Pathway: lipoprotein biosynthesis (signal peptide cleavage) (protein modification) in Massilia atriviolacea.
